A KEGG organism pathway
Organism: Acidovorax sacchari (Prokaryotes > Bacteria > Betaproteobacteria > Acidovorax)
The steps and any description are KEGG's general ones. This genome's genes are matched to them by orthology.
Only part of this genome's gene assignments is listed here.

Reaction sequence 1 (genes listed for only part of it)
Step 1: L-Glutamate => 4-Aminobutanoate. Reaction R00261.
Step 2: 4-Aminobutanoate <=> Succinate semialdehyde. 4-Aminobutanoate + 2-Oxoglutarate <=> Succinate semialdehyde + L-Glutamate (R01648, EC 2.6.1.19). Catalysed by 4-aminobutyrate aminotransferase / (S)-3-amino-2-methylpropionate transaminase / 5-aminovalerate transaminase: AVXHC19_43870. Alternatively: 4-Aminobutanoate + Pyruvate <=> Succinate semialdehyde + L-Alanine (R10178, EC 2.6.1.96). Catalysed by 4-aminobutyrate---pyruvate transaminase: AVXHC19_35340.
Step 3: Succinate semialdehyde => Succinate. Succinate semialdehyde + NAD+ + H2O <=> Succinate + NADH + H+ (R00713, EC 1.2.1.16). Catalysed by succinate-semialdehyde dehydrogenase / glutarate-semialdehyde dehydrogenase: AVXHC19_31140. Alternatively: Succinate semialdehyde + NADP+ + H2O <=> Succinate + NADPH + H+ (R00714, EC 1.2.1.16, 1.2.1.79). Catalysed by succinate-semialdehyde dehydrogenase / glutarate-semialdehyde dehydrogenase: AVXHC19_31140.

Reaction sequence 2 (genes listed for only part of it)
Step 1: Acetyl-CoA <=> Acetoacetyl-CoA. 2 Acetyl-CoA <=> CoA + Acetoacetyl-CoA (R00238, EC 2.3.1.9). Catalysed by acetyl-CoA C-acetyltransferase: AVXHC19_00400, AVXHC19_28850.
Step 2: Acetoacetyl-CoA + Acetyl-CoA => (S)-3-Hydroxy-3-methylglutaryl-CoA. Reaction R01978.
Step 3: (S)-3-Hydroxy-3-methylglutaryl-CoA => Acetoacetate + Acetyl-CoA. (S)-3-Hydroxy-3-methylglutaryl-CoA <=> Acetyl-CoA + Acetoacetate (R01360, EC 4.1.3.4). Catalysed by hydroxymethylglutaryl-CoA lyase: AVXHC19_44090.
Step 4: Acetoacetate <=> (R)-3-Hydroxybutanoate. (R)-3-Hydroxybutanoate + NAD+ <=> Acetoacetate + NADH + H+ (R01361, EC 1.1.1.30). Catalysed by 3-hydroxybutyrate dehydrogenase: AVXHC19_38130.
Step 5: From the product of step 3: Acetoacetate => Acetone. Reaction R01366.

Further reactions
  Acetoacetate <=> Acetoacetyl-CoA. Succinyl-CoA + Acetoacetate <=> Succinate + Acetoacetyl-CoA (R00410, EC 2.8.3.5). Catalysed by 3-oxoacid CoA-transferase subunit A: AVXHC19_22840.
  Succinate <=> Fumarate. Quinone + Succinate <=> Hydroquinone + Fumarate (R02164, EC 1.3.5.1). Catalysed by succinate dehydrogenase flavoprotein subunit: sdhA (AVXHC19_31010); succinate dehydrogenase cytochrome b subunit: sdhC (AVXHC19_30990); succinate dehydrogenase membrane anchor subunit: sdhD (AVXHC19_31000).
  (R)-Malate <=> Pyruvate. (R)-Malate + NAD+ <=> Pyruvate + CO2 + NADH + H+ (R00215, EC 1.1.1.83). Catalysed by tartrate dehydrogenase/decarboxylase / D-malate dehydrogenase: AVXHC19_32110.
  Pyruvate => (S)-2-Acetolactate. (S)-2-Acetolactate + CO2 <=> 2 Pyruvate (R00226, EC 2.2.1.6). Catalysed by acetolactate synthase I/III small subunit: ilvN (AVXHC19_22970).
  Poly-beta-hydroxybutyrate <=> (R)-3-((R)-3-Hydroxybutanoyloxy)butanoate. Poly-beta-hydroxybutyrate + H2O <=> Poly[(R)-3-hydroxybutanoate]x + (R)-3-((R)-3-Hydroxybutanoyloxy)butanoate (R05118, EC 3.1.1.75). Catalysed by poly(3-hydroxybutyrate) depolymerase: phaZ (AVXHC19_28750).

Name of this pathway: Butanoate metabolism - Acidovorax sacchari
KEGG pathway asah00650
Class: Metabolism > Carbohydrate metabolism
